# Selenocompound metabolism - Antarcticirhabdus aurantiaca
KEGG pathway jav00450
Organism: Antarcticirhabdus aurantiaca (Prokaryotes > Bacteria > Alphaproteobacteria > Antarcticirhabdus)
Genes are placed on KEGG's reference pathway by orthology. The organism may not use every step.
Class: Metabolism > Metabolism of other amino acids

## Reactions
- L-Selenocysteine => L-Alanine + Hydrogen selenide. L-Selenocysteine + Reduced acceptor <=> Hydrogen selenide + L-Alanine + Acceptor (R03599, EC 4.4.1.16). Catalysed by cysteine desulfurase / selenocysteine lyase: OXU80_12830.
- L-Seryl-tRNA(Sec) + Selenophosphoric acid => L-Selenocysteinyl-tRNA(Sec). L-Seryl-tRNA(Sec) + Selenophosphoric acid <=> L-Selenocysteinyl-tRNA(Sec) + Orthophosphate (R08219, EC 2.9.1.1). Catalysed by L-seryl-tRNA(Ser) seleniumtransferase: OXU80_03980.
- Selenate => Adenylyl selenate. ATP + Selenate <=> Diphosphate + Adenylyl selenate (R04929, EC 2.7.7.4). Catalysed by sulfate adenylyltransferase subunit 1: cysN (OXU80_23365); sulfate adenylyltransferase subunit 2: cysD (OXU80_23360).
- L-Selenocystathionine => Selenohomocysteine. L-Selenocystathionine + H2O <=> Selenohomocysteine + Ammonia + Pyruvate (R04941, EC 4.4.1.13). Catalysed by cysteine-S-conjugate beta-lyase: metC (OXU80_11300).
- Selenohomocysteine => L-Selenomethionine. Selenohomocysteine + 5-Methyltetrahydropteroyltri-L-glutamate <=> L-Selenomethionine + Tetrahydropteroyltri-L-glutamate (R09365, EC 2.1.1.13). Catalysed by 5-methyltetrahydrofolate--homocysteine methyltransferase: OXU80_10340, bmt (OXU80_10400).
- L-Selenomethionine => Methaneselenol. L-Selenomethionine + H2O <=> Methaneselenol + Ammonia + 2-Oxobutanoate (R04770, EC 4.4.1.11). Catalysed by methionine-gamma-lyase: OXU80_00590.
- L-Selenomethionine => Selenomethionyl-tRNA(Met). ATP + L-Selenomethionine + tRNA(Met) <=> AMP + Diphosphate + Selenomethionyl-tRNA(Met) (R04773, EC 6.1.1.10). Catalysed by methionyl-tRNA synthetase: metG (OXU80_12235).
- Selenite => Hydrogen selenide. Hydrogen selenide + 3 NADP+ + 3 H2O <=> Selenite + 3 NADPH + 5 H+ (R03596, EC 1.8.1.9). Catalysed by thioredoxin reductase (NADPH): OXU80_10895, OXU80_14065, trxB (OXU80_15120).
- Methylselenic acid => Methaneselenol. 2 NADPH + 2 H+ + Methylselenic acid <=> 2 NADP+ + 2 H2O + Methaneselenol (R09372, EC 1.8.1.9). Catalysed by thioredoxin reductase (NADPH): OXU80_10895, OXU80_14065, trxB.
